AGORA2 Geobacillus stearothermophilus ATCC 7953: Pyrimidine synthesis
Organism: Geobacillus stearothermophilus ATCC 7953
23 reactions and 15 genes.
Reactions are grouped by the subsystem they have in other AGORA2 strains.

1. Carbamoyl-Phosphate Synthase (Glutamine-Hydrolysing) (CBPS), EC 6.3.5.5
   2 ATP + L-glutamine + H2O + Bicarbonate => 2 ADP + Carbamoyl phosphate + L-glutamate + 2 H+ + phosphate  (cytoplasm)
   Genes: g.241233.CDS.3140
   Rhea 18636; KEGG R00575; MetaNetX MNXR96485

2. aspartate carbamoyltransferase (ASPCT), EC 2.1.3.2
   L-aspartate + Carbamoyl phosphate => N-Carbamoyl-L-aspartate + H+ + phosphate  (cytoplasm)
   Genes: g.241233.CDS.1823
   Rhea 20016; KEGG R01397; MetaNetX MNXR96080

3. Dihydroorotase (DHORTS), EC 3.5.2.3
   (S)-dihydroorotate + H2O <=> N-Carbamoyl-L-aspartate + H+  (cytoplasm)
   Genes: g.241233.CDS.1708
   Rhea 24299; KEGG R01993; MetaNetX MNXR97428

4. CTP Synthase (Glutamine) (CTPS2), EC 6.3.4.2
   ATP + L-glutamine + H2O + UTP => ADP + CTP + L-glutamate + 2 H+ + phosphate  (cytoplasm)
   Genes: g.241233.CDS.3140 or g.241233.CDS.225
   Rhea 26429; KEGG R00573; MetaNetX MNXR96945

5. dihydoorotic acid dehydrogenase (quinone8) (DHORD2), EC 1.3.5.2
   (S)-dihydroorotate + Ubiquinone-8 => Orotate + Ubiquinol-8  (cytoplasm)
   Genes: g.241233.CDS.1310 and g.241233.CDS.1449
   MetaNetX MNXR68704

6. Orotidine-5-phosphate pyrophosphate phosphoribosyltransferase (OROTPT), EC 2.4.2.10
   Orotate + 5-Phospho-alpha-D-ribose 1-diphosphate => Orotidine 5-phosphate + Diphosphate  (cytoplasm)
   Genes: g.241233.CDS.1848 or g.241233.CDS.2813
   MetaNetX MNXR69599

7. Orotidine-5-Phosphate Decarboxylase (OMPDC), EC 4.1.1.23
   H+ + Orotidine 5-phosphate => CO2 + UMP  (cytoplasm)
   Genes: g.241233.CDS.1648
   Rhea 11599; KEGG R00965; MetaNetX MNXR102190

8. dihydroorotic acid (menaquinone-8) (DHORD5), EC 1.3.5.2
   (S)-dihydroorotate + Menaquinone 8 => Menaquinol 8 + Orotate  (cytoplasm)
   Genes: g.241233.CDS.1449 and g.241233.CDS.1310
   MetaNetX MNXR26702

9. Uridine Kinase (ATP:Uridine) (URIK1), EC 2.7.1.213, 2.7.1.48
   ATP + Uridine => ADP + H+ + UMP  (cytoplasm)
   Genes: g.241233.CDS.1582
   KEGG R00964; MetaNetX MNXR105162

10. cytidine kinase (dCTP:Cytidine) (URIK10), EC 2.7.1.48
   Cytidine + dCTP => CMP + dCDP + H+  (cytoplasm)
   Genes: g.241233.CDS.1582
   MetaNetX MNXR73903

11. cytidine kinase (dUTP:Cytidine) (URIK11), EC 2.7.1.48
   Cytidine + dUTP => CMP + dUDP + H+  (cytoplasm)
   Genes: g.241233.CDS.1582
   MetaNetX MNXR73904

12. cytidine kinase (dATP:Cytidine) (URIK12), EC 2.7.1.48
   Cytidine + dATP => CMP + dADP + H+  (cytoplasm)
   Genes: g.241233.CDS.1582
   MetaNetX MNXR59265

13. cytidine kinase (dGTP:Cytidine) (URIK13), EC 2.7.1.48
   Cytidine + dGTP => CMP + dGDP + H+  (cytoplasm)
   Genes: g.241233.CDS.1582
   MetaNetX MNXR73843

14. cytidine kinase (dTTP:Cytidine) (URIK14), EC 2.7.1.48
   Cytidine + dTTP => CMP + dTDP + H+  (cytoplasm)
   Genes: g.241233.CDS.1582
   MetaNetX MNXR73844

15. uridine kinase (GTP:Uridine) (URIK2), EC 2.7.1.48
   GTP + Uridine => GDP + H+ + UMP  (cytoplasm)
   Genes: g.241233.CDS.1582
   KEGG R00968; MetaNetX MNXR105163

16. uridine kinase (ITP:Uridine) (URIK3), EC 2.7.1.48
   ITP(3-) + Uridine => H+ + IDP(3-) + UMP  (cytoplasm)
   Genes: g.241233.CDS.1582
   KEGG R00970; MetaNetX MNXR105164

17. uridine kinase (UTP:Uridine) (URIK4), EC 2.7.1.48
   Uridine + UTP => H+ + UDP + UMP  (cytoplasm)
   Genes: g.241233.CDS.1582
   MetaNetX MNXR73712

18. uridine kinase (dCTP:Uridine) (URIK5), EC 2.7.1.48
   dCTP + Uridine => dCDP + H+ + UMP  (cytoplasm)
   Genes: g.241233.CDS.1582
   MetaNetX MNXR73895

19. uridine kinase (dUTP:Uridine) (URIK6), EC 2.7.1.48
   dUTP + Uridine => dUDP + H+ + UMP  (cytoplasm)
   Genes: g.241233.CDS.1582
   MetaNetX MNXR73896

20. uridine kinase (dATP:Uridine) (URIK7), EC 2.7.1.48
   dATP + Uridine => dADP + H+ + UMP  (cytoplasm)
   Genes: g.241233.CDS.1582
   MetaNetX MNXR59266

21. uridine kinase (dGTP:Uridine) (URIK8), EC 2.7.1.48
   dGTP + Uridine => dGDP + H+ + UMP  (cytoplasm)
   Genes: g.241233.CDS.1582
   MetaNetX MNXR73814

22. uridine kinase (dTTP:Uridine) (URIK9), EC 2.7.1.48
   dTTP + Uridine => dTDP + H+ + UMP  (cytoplasm)
   Genes: g.241233.CDS.1582
   MetaNetX MNXR73845

23. yUMP synthetase (YUMPS), EC 4.2.1.70
   alpha-D-Ribose 5-phosphate + uracil <=> H2O + Pseudouridine 5-phosphate  (cytoplasm)
   Genes: (g.241233.CDS.2822 and g.241233.CDS.2854) or (g.241233.CDS.2242 and unknown genes and g.241233.CDS.1618 and g.241233.CDS.1062 and unknown gene)
   MetaNetX MNXR70083